A KEGG organism pathway
Organism: Aspergillus nidulans (Eukaryotes > Fungi > Ascomycetes > Eurotiomycetes)
Derived from the reference map by orthology, which does not show that the pathway is active here.

[Reactions]
- cis-4-Hydroxy-D-proline => 1-Pyrroline-4-hydroxy-2-carboxylate. cis-4-Hydroxy-D-proline + Oxygen <=> 1-Pyrroline-4-hydroxy-2-carboxylate + Hydrogen peroxide (R04221, EC 1.4.3.3). Catalysed by D-amino-acid oxidase: ANIA_00174.
- D-Arginine => D-Ornithine. D-Arginine + H2O <=> D-Ornithine + Urea (R02458, EC 3.5.3.10). Catalysed by guanidinobutyrase / D-arginase: ANIA_06869, ANIA_07488, ANIA_07669.
- D-Ornithine => 5-Amino-2-oxopentanoic acid. D-Ornithine + H2O + Oxygen <=> 5-Amino-2-oxopentanoic acid + Ammonia + Hydrogen peroxide (R02457, EC 1.4.3.3). Catalysed by D-amino-acid oxidase: ANIA_00174.
- D-Arginine => 5-Guanidino-2-oxopentanoate. D-Arginine + H2O + Oxygen <=> 5-Guanidino-2-oxopentanoate + Ammonia + Hydrogen peroxide (R02923, EC 1.4.3.3). Catalysed by D-amino-acid oxidase: ANIA_00174.
- D-Serine <=> Pyruvate. D-Serine <=> Pyruvate + Ammonia (R00221, EC 4.3.1.18). Catalysed by D-serine ammonia-lyase: ANIA_07140.
- D-Proline => 1-Pyrroline-2-carboxylate. D-Proline + Oxygen <=> 1-Pyrroline-2-carboxylate + Hydrogen peroxide (R02894, EC 1.4.3.3). Catalysed by D-amino-acid oxidase: ANIA_00174.

This pathway is D-Amino acid metabolism - Aspergillus nidulans.
KEGG pathway ani00470
Class: Metabolism > Metabolism of other amino acids
